Organism: Brachyspira pilosicoli B2904
Category: Metabolite Pathway / Metabolic
Propagated by homology from SMP0002110

Proteins:
ATP-dependent 6-phosphofructokinase; Ribokinase; Fructose-bisphosphate aldolase; Pyruvate dehydrogenase

Genes in the diagram:
pfkA, rbsK

Compounds and other labels in the diagram:
Adenosine diphosphate; Adenosine triphosphate; D-Erythrose 4-phosphate; D-Sedoheptulose 7-phosphate; Glycerone phosphate; Hydrogen Ion; Phosphate; Sedoheptulose 1,7-bisphosphate

Description:
Sedoheptulose bisphospate bypass pathway demonstrates a series of reaction that form D-Erythrose 4-phosphate for pentose phosphate pathway and glycerone phosphate for glycolysis and pyruvate dehydrogenase pathway. D-Sedoheptulose 7-phosphate is obtained from pentose phosphate pathway, which later converted to sedoheptulose 1,7-bisphosphate via 6-phosphofructokinase-1. Fructose-bisphosphate aldolase class 2 catalyzes sedoheptulose 1,7-bisphosphate to form D-Erythrose 4-phosphate and pyruvate dehydrogenase.

Pathway: Sedoheptulose Bisphosphate Bypass (SMP0489556)